Isopentenyl diphosphate biosynthesis via DXP pathway in Acinetobacter suaedae

Class: Isoprenoid biosynthesis. Proteins placed by automatic annotation (unreviewed entries).

Sub-pathway: isopentenyl diphosphate from 1-deoxy-D-xylulose 5-phosphate
Step 1 of 6: 1-deoxy-D-xylulose-5-phosphate reductoisomerase (EC 1.1.1.267). Genes: dxr (F2A31_08455, A0A5P1UUD3)
  2-C-methyl-D-erythritol 4-phosphate + NADP(+) = 1-deoxy-D-xylulose 5-phosphate + NADPH + H(+) [RHEA:13717]
Step 2 of 6: 2-C-methyl-D-erythritol 4-phosphate cytidylyltransferase (EC 2.7.7.60). Genes: ispD (F2A31_07540, A0A5P1UTR9)
  2-C-methyl-D-erythritol 4-phosphate + CTP + H(+) = 4-CDP-2-C-methyl-D-erythritol + diphosphate [RHEA:13429]
Step 3 of 6: 4-(cytidine 5'-diphospho)-2-C-methyl-D-erythritol kinase (EC 2.7.1.148). Genes: ispE (F2A31_11550, A0A5P1UVZ0)
  4-CDP-2-C-methyl-D-erythritol + ATP = 4-CDP-2-C-methyl-D-erythritol 2-phosphate + ADP + H(+) [RHEA:18437]
Step 4 of 6: 2-C-methyl-D-erythritol 2,4-cyclodiphosphate synthase (EC 4.6.1.12). Genes: ispF (F2A31_08510, A0A5P1UUE4)
  4-CDP-2-C-methyl-D-erythritol 2-phosphate = 2-C-methyl-D-erythritol 2,4-cyclic diphosphate + CMP [RHEA:23864]
Step 5 of 6: (E)-4-hydroxy-3-methylbut-2-enyl-diphosphate synthase (flavodoxin) (EC 1.17.7.3). Genes: ispG (F2A31_02665, A0A5P1USS3)
  (2E)-4-hydroxy-3-methylbut-2-enyl diphosphate + oxidized [flavodoxin] + H2O + 2 H(+) = 2-C-methyl-D-erythritol 2,4-cyclic diphosphate + reduced [flavodoxin] [RHEA:43604]
Step 6 of 6: 4-hydroxy-3-methylbut-2-enyl diphosphate reductase (EC 1.17.7.4). Genes: ispH (F2A31_01430, A0A5P1UNE2)
  isopentenyl diphosphate + 2 oxidized [2Fe-2S]-[ferredoxin] + H2O = (2E)-4-hydroxy-3-methylbut-2-enyl diphosphate + 2 reduced [2Fe-2S]-[ferredoxin] + 2 H(+) [RHEA:24488]
  dimethylallyl diphosphate + 2 oxidized [2Fe-2S]-[ferredoxin] + H2O = (2E)-4-hydroxy-3-methylbut-2-enyl diphosphate + 2 reduced [2Fe-2S]-[ferredoxin] + 2 H(+) [RHEA:24825]
